Mitochondrial fatty acid beta-oxidation in Etheostoma spectabile

Class: Lipid metabolism. Proteins placed by automatic annotation (unreviewed entries).

Member: long-chain-acyl-CoA dehydrogenase (EC 1.3.8.8). Genes: FQN60_006832 (A0A5J5CH00)
  hexanoyl-CoA + oxidized [electron-transfer flavoprotein] + H(+) = (2E)-hexenoyl-CoA + reduced [electron-transfer flavoprotein] [RHEA:43464]
  oxidized [electron-transfer flavoprotein] + hexadecanoyl-CoA + H(+) = (2E)-hexadecenoyl-CoA + reduced [electron-transfer flavoprotein] [RHEA:43448]
  tetradecanoyl-CoA + oxidized [electron-transfer flavoprotein] + H(+) = (2E)-tetradecenoyl-CoA + reduced [electron-transfer flavoprotein] [RHEA:47316]
  dodecanoyl-CoA + oxidized [electron-transfer flavoprotein] + H(+) = (2E)-dodecenoyl-CoA + reduced [electron-transfer flavoprotein] [RHEA:47296]
  decanoyl-CoA + oxidized [electron-transfer flavoprotein] + H(+) = (2E)-decenoyl-CoA + reduced [electron-transfer flavoprotein] [RHEA:48176]
  octanoyl-CoA + oxidized [electron-transfer flavoprotein] + H(+) = (2E)-octenoyl-CoA + reduced [electron-transfer flavoprotein] [RHEA:48180]
  eicosanoyl-CoA + oxidized [electron-transfer flavoprotein] + H(+) = (2E)-eicosenoyl-CoA + reduced [electron-transfer flavoprotein] [RHEA:47236]
  oxidized [electron-transfer flavoprotein] + (9Z)-octadecenoyl-CoA + H(+) = (2E,9Z)-octadecadienoyl-CoA + reduced [electron-transfer flavoprotein] [RHEA:47300]
  octadecanoyl-CoA + oxidized [electron-transfer flavoprotein] + H(+) = (2E)-octadecenoyl-CoA + reduced [electron-transfer flavoprotein] [RHEA:47240]
  a long-chain 2,3-saturated fatty acyl-CoA + oxidized [electron-transfer flavoprotein] + H(+) = a long-chain (2E)-enoyl-CoA + reduced [electron-transfer flavoprotein] [RHEA:17721]
  (5Z)-tetradecenoyl-CoA + oxidized [electron-transfer flavoprotein] + H(+) = (2E,5Z)-tetradecadienoyl-CoA + reduced [electron-transfer flavoprotein] [RHEA:47448]
  docosanoyl-CoA + oxidized [electron-transfer flavoprotein] + H(+) = (2E)-docosenoyl-CoA + reduced [electron-transfer flavoprotein] [RHEA:47228]
  tetracosanoyl-CoA + oxidized [electron-transfer flavoprotein] + H(+) = (2E)-tetracosenoyl-CoA + reduced [electron-transfer flavoprotein] [RHEA:47232]
